Phenylalanine metabolism - Bombus bifarius (two-form bumblebee)
KEGG pathway bbif00360
Organism: Bombus bifarius (two-form bumblebee) (Eukaryotes > Animals > Insects > Hymenoptera)
Projected from a reference pathway through KEGG orthologs, so not all of it need apply to this organism.
Class: Metabolism > Amino acid metabolism

Reactions
- Phenylpyruvate <=> L-Phenylalanine. L-Phenylalanine + 2-Oxoglutarate <=> Phenylpyruvate + L-Glutamate (R00694, EC 2.6.1.1, 2.6.1.5). Catalysed by tyrosine aminotransferase: Tat (117206389); aspartate aminotransferase, cytoplasmic: Got1 (117205644); aspartate aminotransferase, mitochondrial: Got2 (117210710).
- Phenylpyruvate => 2-Hydroxyphenylacetate. Phenylpyruvate + Oxygen <=> 2-Hydroxyphenylacetate + CO2 (R01372, EC 1.13.11.27). Catalysed by 4-hydroxyphenylpyruvate dioxygenase: Hpd (117207273).
- Phenylacetaldehyde <=> Phenylacetic acid. Phenylacetaldehyde + NAD+ + H2O <=> Phenylacetic acid + NADH + H+ (R02536, EC 1.2.1.5). Catalysed by aldehyde dehydrogenase (NAD(P)+): Aldh-III (117207185).
- Phenylacetaldehyde <=> Phenylacetic acid. Phenylacetaldehyde + NADP+ + H2O <=> Phenylacetic acid + NADPH + H+ (R02537, EC 1.2.1.5). Catalysed by aldehyde dehydrogenase (NAD(P)+): Aldh-III.
- L-Phenylalanine => Phenethylamine. L-Phenylalanine <=> Phenethylamine + CO2 (R00699, EC 4.1.1.28). Catalysed by aromatic-L-amino-acid/L-tryptophan decarboxylase: Ddc (117206336), 117206393.
- Phenethylamine <=> Phenylacetaldehyde. Phenethylamine + Oxygen + H2O <=> Phenylacetaldehyde + Ammonia + Hydrogen peroxide (R02613, EC 1.4.3.4). Catalysed by monoamine oxidase: 117206316.
- L-Phenylalanine => L-Tyrosine. Tetrahydrobiopterin + L-Phenylalanine + Oxygen <=> Dihydrobiopterin + L-Tyrosine + H2O (R01795, EC 1.14.16.1). Catalysed by phenylalanine-4-hydroxylase: Hn (117207864).
